Organism: Canis lupus familiaris

Receptors in cell-cell communication lists:
1. ACKR4: listed by ConnectomeDB2025; inferred from the human pair; PMID 32480426, 32533638
2. CCR6: listed by ConnectomeDB2025; inferred from the human pair; PMID 10521347, 12081481, 9169459, 9223454, 9294137
3. CXCR3 (C-X-C chemokine receptor type 3): listed by ConnectomeDB2025; inferred from the human pair; PMID 9660793

Ligand: CCL20